A KEGG organism pathway
Organism: Chromobacterium violaceum (Prokaryotes > Bacteria > Betaproteobacteria > Chromobacterium)
Genes are placed on KEGG's reference pathway by orthology. The organism may not use every step.

[Reaction sequence 1 (genes listed for only part of it)]
1) Chorismate <=> 4-Hydroxybenzoate. Reaction R01302. No gene is listed for this step.
2) 4-Hydroxybenzoate + all-trans-Polyprenyl diphosphate => 4-Hydroxy-3-polyprenylbenzoate. all-trans-Polyprenyl diphosphate + 4-Hydroxybenzoate <=> 4-Hydroxy-3-polyprenylbenzoate + Diphosphate (R05000, EC 2.5.1.39). Catalysed by 4-hydroxybenzoate polyprenyltransferase: ubiA (CV_3608).
3) 4-Hydroxy-3-polyprenylbenzoate => 2-Polyprenylphenol. 2-Polyprenylphenol + CO2 <=> 4-Hydroxy-3-polyprenylbenzoate (R04985, EC 4.1.1.98). Catalysed by 4-hydroxy-3-polyprenylbenzoate decarboxylase: CV_4104; flavin prenyltransferase: ubiX (CV_3337).
4) 2-Polyprenylphenol => 2-Polyprenyl-6-hydroxyphenol. 2-Polyprenylphenol + NADPH + H+ + Oxygen <=> 2-Polyprenyl-6-hydroxyphenol + NADP+ + H2O (R08768, EC 1.14.13.240). Catalysed by 2-polyprenylphenol 6-hydroxylase: visC (CV_3120).
5) 2-Polyprenyl-6-hydroxyphenol => 2-Polyprenyl-6-methoxyphenol. 2-Polyprenyl-6-hydroxyphenol + S-Adenosyl-L-methionine <=> 2-Polyprenyl-6-methoxyphenol + S-Adenosyl-L-homocysteine (R08769, EC 2.1.1.222). Catalysed by 2-polyprenyl-6-hydroxyphenyl methylase / 3-demethylubiquinone-9 3-methyltransferase: ubiG (CV_1031).
6) 2-Polyprenyl-6-methoxyphenol => 2-Methoxy-6-all-trans-polyprenyl-1,4-benzoquinol. 2-Polyprenyl-6-methoxyphenol + Oxygen <=> 2-Methoxy-6-all-trans-polyprenyl-1,4-benzoquinol + H2O (R12658, EC 1.14.13.-). Catalysed by 2-octaprenyl-6-methoxyphenol hydroxylase: ubiH (CV_3121).
7) 2-Methoxy-6-all-trans-polyprenyl-1,4-benzoquinol => 5-Methoxy-2-methyl-3-(all-trans-polyprenyl)benzene-1,4-diol. S-Adenosyl-L-methionine + 2-Methoxy-6-all-trans-polyprenyl-1,4-benzoquinol <=> S-Adenosyl-L-homocysteine + 5-Methoxy-2-methyl-3-(all-trans-polyprenyl)benzene-1,4-diol (R09737, EC 2.1.1.201). Catalysed by demethylmenaquinone methyltransferase / 2-methoxy-6-polyprenyl-1,4-benzoquinol methylase: ubiE (CV_0989).
8) 5-Methoxy-2-methyl-3-(all-trans-polyprenyl)benzene-1,4-diol => 3-Demethylubiquinol. 5-Methoxy-2-methyl-3-(all-trans-polyprenyl)benzene-1,4-diol + Reduced acceptor + Oxygen <=> 3-Demethylubiquinol + Acceptor + H2O (R12067, EC 1.14.99.60). Catalysed by 3-demethoxyubiquinol 3-hydroxylase: ubiF (CV_1132); 3-demethoxyubiquinol 3-hydroxylase: CV_3371.
9) 3-Demethylubiquinol => Ubiquinol. S-Adenosyl-L-methionine + 3-Demethylubiquinol <=> S-Adenosyl-L-homocysteine + Ubiquinol (R12657, EC 2.1.1.64). Catalysed by 2-polyprenyl-6-hydroxyphenyl methylase / 3-demethylubiquinone-9 3-methyltransferase: ubiG.

[Further reactions]
Chorismate <=> Isochorismate (R01717, EC 5.4.4.2). Catalysed by isochorismate synthase: entC (CV_1485).
Demethylmenaquinol => Menaquinol. Demethylmenaquinol + S-Adenosyl-L-methionine <=> Menaquinol + S-Adenosyl-L-homocysteine (R09736, EC 2.1.1.163). Catalysed by demethylmenaquinone methyltransferase / 2-methoxy-6-polyprenyl-1,4-benzoquinol methylase: ubiE.
Phylloquinone => Phylloquinol. Phylloquinone + NADH + H+ <=> Phylloquinol + NAD+ (R03816, EC 1.6.5.2). Catalysed by NAD(P)H dehydrogenase (quinone): wrbA (CV_0809), CV_2794.
Links 2-Polyprenyl-3-methyl-6-methoxy-1,4-benzoquinone and 2-Polyprenyl-3-methyl-5-hydroxy-6-methoxy-1,4-benzoquinone. 2-Polyprenyl-3-methyl-6-methoxy-1,4-benzoquinone + Reduced acceptor + Oxygen <=> 2-Polyprenyl-3-methyl-5-hydroxy-6-methoxy-1,4-benzoquinone + Acceptor + H2O (R08775, EC 1.14.13.-). Catalysed by 3-demethoxyubiquinol 3-hydroxylase: ubiF; 3-demethoxyubiquinol 3-hydroxylase: CV_3371.
Menaquinone => Menaquinol. Menaquinone + H+ + NADH <=> Menaquinol + NAD+ (R02964, EC 1.6.5.2). Catalysed by NAD(P)H dehydrogenase (quinone): wrbA, CV_2794.
3-(4-Hydroxyphenyl)pyruvate => Homogentisate. 3-(4-Hydroxyphenyl)pyruvate + Oxygen <=> Homogentisate + CO2 (R02521, EC 1.13.11.27). Catalysed by 4-hydroxyphenylpyruvate dioxygenase: hpd (CV_0969).
2-Polyprenyl-6-methoxyphenol + Oxygen <=> 2-Polyprenyl-6-methoxy-1,4-benzoquinone + H2O (R08773, EC 1.14.13.-). Catalysed by 2-octaprenyl-6-methoxyphenol hydroxylase: ubiH.
2-Polyprenyl-6-methoxy-1,4-benzoquinone + S-Adenosyl-L-methionine <=> 2-Polyprenyl-3-methyl-6-methoxy-1,4-benzoquinone + S-Adenosyl-L-homocysteine (R08774). Catalysed by demethylmenaquinone methyltransferase / 2-methoxy-6-polyprenyl-1,4-benzoquinol methylase: ubiE.

This pathway is Ubiquinone and other terpenoid-quinone biosynthesis - Chromobacterium violaceum.
KEGG pathway cvi00130
Class: Metabolism > Metabolism of cofactors and vitamins
